A KEGG organism pathway
Organism: Carlito syrichta (Philippine tarsier) (Eukaryotes > Animals > Mammals > Primates)
Derived from the reference map by orthology, which does not show that the pathway is active here.

Genes
- SKP1 (103268314): S-phase kinase-associated protein 1 isoform X2 [K03094]
- 103273074: S-phase kinase-associated protein 1-like [K03094]
- CSNK2B (103270159): casein kinase II subunit beta isoform X3 [K03115]
- MAX (103264144): protein max isoform X1 [K04453]
- 103268641: protein max [K04453]
- EP300 (103271980): histone acetyltransferase p300 [K04498; EC 2.3.1.48]
- CREBBP (103273679): CREB-binding protein isoform X1 [K04498; EC 2.3.1.48]
- TFDP1 (103271317): LOW QUALITY PROTEIN: transcription factor Dp-1 [K04683]
- HDAC1 (103269170): histone deacetylase 1 isoform X1 [K06067; EC 3.5.1.98]
- HDAC2 (103269606): histone deacetylase 2 [K06067; EC 3.5.1.98]
- 103275368: histone deacetylase 1 [K06067; EC 3.5.1.98]
- 103253038: ubiquitin-conjugating enzyme E2 D2 [K06689; EC 2.3.2.23]
- UBE2D3 (103255528): ubiquitin-conjugating enzyme E2 D3 isoform X3 [K06689; EC 2.3.2.23]
- UBE2D4 (103259599): ubiquitin-conjugating enzyme E2 D4 isoform X1 [K06689; EC 2.3.2.23]
- UBE2D1 (103264024): ubiquitin-conjugating enzyme E2 D1 isoform X1 [K06689; EC 2.3.2.23]
- 103271993: ubiquitin-conjugating enzyme E2 D2-like [K06689; EC 2.3.2.23]
- BAP1 (103257234): ubiquitin carboxyl-terminal hydrolase BAP1 [K08588; EC 3.4.19.12]
- 103258790: transcriptional repressor protein YY1 [K09201]
- E2F6 (103251979): transcription factor E2F6 isoform X2 [K09390]
- FOXK2 (103253918): forkhead box protein K2 isoform X1 [K09404]
- FOXK1 (103274573): forkhead box protein K1 [K09404]
- OGT (103273476): UDP-N-acetylglucosamine--peptide N-acetylglucosaminyltransferase 110 kDa subunit isoform X1 [K09667; EC 2.4.1.255]
- KDM2A (103258730): lysine-specific demethylase 2A isoform X1 [K10276; EC 1.14.11.27]
- KDM2B (103264052): lysine-specific demethylase 2B isoform X3 [K10276; EC 1.14.11.27]
- RING1 (103262627): E3 ubiquitin-protein ligase RING1 [K10695; EC 2.3.2.27]
- RNF2 (103268523): E3 ubiquitin-protein ligase RING2 [K10695; EC 2.3.2.27]
- RBBP4 (103268809): histone-binding protein RBBP4 [K10752]
- 103273837: histone-binding protein RBBP4 [K10752]
- EZH2 (103259718): histone-lysine N-methyltransferase EZH2 isoform X1 [K11430; EC 2.1.1.356]
- CBX4 (103249184): E3 SUMO-protein ligase CBX4 [K11452; EC 2.3.2.-]
- CBX7 (103250985): chromobox protein 7 [K11454]
- CBX8 (103259400): chromobox protein 8 [K11455]
- PHC1 (103261841): polyhomeotic-like protein 1 [K11456]
- PHC2 (103258023): polyhomeotic-like protein 2 [K11457]
- PHC3 (103250922): polyhomeotic-like protein 3 [K11458]
- PCGF2 (103268868): polycomb group RING finger protein 2 [K11460]
- SCMH1 (103267924): polycomb protein SCMH1 [K11461]
- EED (103273647): polycomb protein EED [K11462]
- SUZ12 (103255507): polycomb protein SUZ12 [K11463]
- PHF1 (103262516): PHD finger protein 1 isoform X1 [K11467]
- YAF2 (103259693): YY1-associated factor 2 [K11468]
- 103276274: RING1 and YY1-binding protein [K11469]
- PCGF6 (103252360): polycomb group RING finger protein 6 [K11470]
- ASXL3 (103263361): additional sex combs-like protein [K11471]
- ASXL2 (103265818): additional sex combs-like protein [K11471]
- ASXL1 (103277053): additional sex combs-like protein [K11471]
- JARID2 (103266790): protein Jumonji [K11478]
- AURKB (103263448): aurora kinase B isoform X1 [K11479; EC 2.7.11.1]
- MTF2 (103277148): metal-response element-binding transcription factor 2 isoform X1 [K11485]
- PHF19 (103258043): LOW QUALITY PROTEIN: PHD finger protein 19 [K11486]
- PCGF1 (103266724): polycomb group RING finger protein 1 [K11487]
- PCGF3 (103266401): polycomb group RING finger protein 3 [K11488]
- PCGF5 (103261564): polycomb group RING finger protein 5 [K11489]
- CBX3 (103265131): chromobox protein 3 [K11586]
- RBBP7 (103263083): histone-binding protein RBBP7 [K11659]
- DCAF7 (103256498): LOW QUALITY PROTEIN: DDB1- and CUL4-associated factor 7 [K11805]
- USP7 (103262979): ubiquitin carboxyl-terminal hydrolase 7 isoform X1 [K11838; EC 3.4.19.12]
- USP16 (103266831): ubiquitin carboxyl-terminal hydrolase 16 isoform X1 [K11844; EC 3.4.19.12]
- USP45 (103268305): ubiquitin carboxyl-terminal hydrolase 45 isoform X1 [K11844; EC 3.4.19.12]
- TEX10 (103269692): pre-rRNA-processing protein IPI1 [K14827]
- HCFC1 (103274082): host cell factor 1 [K14966]
- EZH1 (103270693): histone-lysine N-methyltransferase EZH1 isoform X1 [K17451; EC 2.1.1.356]
- AEBP2 (103255509): zinc finger protein AEBP2 isoform X1 [K17452]
- AUTS2 (103264513): autism susceptibility gene 2 protein [K23214]
- BCOR (103252751): bcl-6 corepressor [K23215]
- MBD5 (103262244): methyl-CpG-binding domain protein 5 [K23219]
- MGA (103249801): MAX gene-associated protein [K23399]
- BCORL1 (103257663): BCL-6 corepressor-like protein 1 [K26199]
- FBRS (103264374): fibrosin-1 [K26253]
- FBRSL1 (103265748): fibrosin-1-like protein [K26254]
- LCOR (103257630): ligand-dependent corepressor [K26260]
- SFMBT1 (103257251): scm-like with four MBT domains protein [K26269]
- SFMBT2 (103274852): scm-like with four MBT domains protein [K26269]
- MBD6 (103263172): methyl-CpG-binding domain protein 6 [K26585]

Name of this pathway: Polycomb repressive complex - Carlito syrichta (Philippine tarsier)
KEGG pathway csyr03083
Class: Genetic Information Processing > Chromosome
